Pentose and glucuronate interconversion in Capnocytophaga cynodegmi

Class: Carbohydrate metabolism. Proteins placed by automatic annotation (unreviewed entries).

Member: glucuronate isomerase (EC 5.3.1.12). Genes: uxaC (CCYN2B_140043, A0A0B7H580)
  D-glucuronate = D-fructuronate [RHEA:13049]
  aldehydo-D-galacturonate = keto-D-tagaturonate [RHEA:27702]
Member: mannonate dehydratase (EC 4.2.1.8). Genes: uxuA (CCYN2B_140044, A0A0B7H3J7)
  D-mannonate = 2-dehydro-3-deoxy-D-gluconate + H2O [RHEA:20097]
